Organism: Vaccinium macrocarpon
Source: MapMan bin assignment (PLAZA 5.0)

Genes assigned to this bin (1):
- vmacro13004

MapMan bin: Cytoskeleton organisation > plastid movement > accessory motility factor (KAC)
Identifier: 20.5.2
Parent bin: Cytoskeleton organisation > plastid movement
